Cofactor biosyntheses

Organism: Camelina sativa
Source: Plant Reactome R-CST-2867929

Inferred computationally, by protein orthology, from the curated rice pathway; names of forms and residue numbers follow that pathway's proteins.

Parent pathway: Metabolism and regulation
Sub-pathways:
- Ascorbate biosynthesis
- Biotin biosynthesis II
- Chlorophyll a biosynthesis I
- Chlorophyll a biosynthesis II
- Chlorophyll cycle
- Flavin biosynthesis
- Folate polyglutamylation I
- Folate polyglutamylation II
- Gamma-glutamyl cycle
- Glutathione biosynthesis
- Glutathione redox reactions I
- Glutathione redox reactions II
- Methylerythritol phosphate pathway
- NAD biosynthesis I (from aspartate)
- Pantothenate and coenzyme A biosynthesis III
- Pantothenate biosynthesis I
- Pantothenate biosynthesis II
- Pantothenate biosynthesis III
- Phylloquinone biosynthesis
- Pyridoxal 5'-phosphate biosynthesis
- Pyridoxal 5'-phosphate salvage pathway
- Pyridoxamine anabolism
- Tetrahydrofolate biosynthesis I
- Tetrahydrofolate biosynthesis II
- Tetrapyrrole biosynthesis I
- Thiamine biosynthesis
- Vitamin E biosynthesis

Participating genes (sub-pathways included) (299): Csa01g009530, Csa01g012860, Csa01g024610, Csa01g038460, Csa02g032400, Csa02g070810, Csa02g071960, Csa02g072150, Csa03g009990, Csa03g018920, Csa03g034630, Csa04g041880, Csa04g041960, Csa04g060960, Csa05g001050, Csa05g015070, Csa05g029640, Csa05g043260, Csa05g095420, Csa06g001270, Csa06g002630, Csa06g022600, Csa06g030230, Csa06g052280, Csa06g052550, Csa07g001200, Csa07g001210, Csa07g001540, Csa07g004540, Csa07g011290, Csa07g035850, Csa07g045880, Csa07g051720, Csa07g057510, Csa07g057680, Csa07g060490, Csa07g065450, Csa08g002500, Csa08g006820, Csa08g007170, Csa08g017680, Csa08g017990, Csa08g028310, Csa08g056110, Csa08g058530, Csa09g001340, Csa09g050950, Csa09g058850, Csa09g079060, Csa09g085960, Csa09g098280, Csa09g098500, Csa10g012560, Csa10g021940, Csa11g006400, Csa11g011450, Csa11g024970, Csa11g051700, Csa11g059380, Csa11g072300, Csa11g074230, Csa11g100540, Csa12g023170, Csa12g076340, Csa12g077950, Csa13g007970, Csa13g010280, Csa13g010390, Csa13g017590, Csa13g027910, Csa13g028190, Csa13g036490, Csa14g018270, Csa15g031920, Csa15g048390, Csa16g001120, Csa16g003520, Csa16g026830, Csa16g038420, Csa16g043360, Csa16g044200, Csa17g009980, Csa17g010010, Csa17g010140, Csa17g020840, Csa17g031180, Csa17g088240, Csa17g094820, Csa18g011230, Csa19g006650, Csa19g012210, Csa19g029580, Csa19g030870, Csa19g058210, Csa20g008210, Csa20g055790, LOC104699743, LOC104701306, LOC104701613, LOC104701688, LOC104702781, LOC104703035, LOC104703200, LOC104703642, LOC104703968, LOC104703990, LOC104707129, LOC104707459, LOC104710168, LOC104710537, LOC104711271, LOC104711370, LOC104711489, LOC104711541, LOC104712069, LOC104712197, LOC104713687, LOC104713970, LOC104714134, LOC104714135, LOC104714751, LOC104716488, LOC104716594, LOC104716708, LOC104716785, LOC104716966, LOC104717001, LOC104717813, LOC104718241, LOC104718467, LOC104718627, LOC104718847, LOC104719455, LOC104719755, LOC104721127, LOC104721448, LOC104721611, LOC104721861, LOC104722523, LOC104722834, LOC104722967, LOC104723123, LOC104723599, LOC104724144, LOC104724557, LOC104724769, LOC104724855, LOC104725162, LOC104725367, LOC104725505, LOC104725529, LOC104726316, LOC104726566, LOC104726648, LOC104726878, LOC104726881, LOC104727060, LOC104729537, LOC104729668, LOC104729791, LOC104729882, LOC104730055, LOC104730090, LOC104730323, LOC104730990, LOC104731393, LOC104732672, LOC104733923, LOC104734606, LOC104735152, LOC104735527, LOC104736843, LOC104737066, LOC104737158, LOC104738059, LOC104739209, LOC104739457, LOC104740299, LOC104740429, LOC104740436, LOC104741729, LOC104742332, LOC104742670, LOC104742953, LOC104743873, LOC104744022, LOC104744231, LOC104744239, LOC104744335, LOC104744557, LOC104745038, LOC104745381, LOC104746532, LOC104746607, LOC104747550, LOC104747551, LOC104749007, LOC104749734, LOC104750822, LOC104752143, LOC104752280, LOC104752295, LOC104752296, LOC104752589, LOC104753018, LOC104753037, LOC104753063, LOC104755046, LOC104755821, LOC104756650, LOC104757515, LOC104758467, LOC104759782, LOC104760282, LOC104760645, LOC104760795, LOC104760864, LOC104760987, LOC104761012, LOC104761844, LOC104762090, LOC104762167, LOC104762411, LOC104762412, LOC104762434, LOC104762496, LOC104762586, LOC104762765, LOC104763873, LOC104763907, LOC104764933, LOC104766000, LOC104766322, LOC104766594, LOC104766918, LOC104769031, LOC104769042, LOC104769361, LOC104769716, LOC104769749, LOC104770728, LOC104771306, LOC104771403, LOC104771451, LOC104771879, LOC104776610, LOC104777565, LOC104777977, LOC104778065, LOC104778375, LOC104779446, LOC104779537, LOC104779591, LOC104779945, LOC104780602, LOC104780689, LOC104780698, LOC104780791, LOC104780831, LOC104781015, LOC104781332, LOC104782278, LOC104782851, LOC104782946, LOC104783155, LOC104783187, LOC104783240, LOC104784650, LOC104784704, LOC104784738, LOC104784934, LOC104785018, LOC104785020, LOC104786100, LOC104786784, LOC104787117, LOC104787216, LOC104787711, LOC104788048, LOC104788447, LOC104788572, LOC104788679, LOC104788680, LOC104789086, LOC104790368, LOC104791004, LOC104791071, LOC104791090, LOC104791194, LOC104791235, LOC104791427, LOC104791736, LOC104792641, LOC104793267, LOC104793343, LOC104793636, LOC109124534, LOC109124790, SOS4